CTP biosynthesis via de novo pathway in Pseudomonas rhizosphaerae

Class: Pyrimidine metabolism. Proteins placed by automatic annotation (unreviewed entries).

Sub-pathway: UDP from UMP (UMPK route)
Step 1 of 1: UMP kinase (EC 2.7.4.22). Genes: pyrH (LT40_00420, A0A089YHV6)
  UMP + ATP = UDP + ADP [RHEA:24400]

Sub-pathway: CTP from UDP
Step 2 of 2: CTP synthase (glutamine hydrolyzing) (EC 6.3.4.2). Genes: pyrG (LT40_00500, A0A089YK74)
  UTP + L-glutamine + ATP + H2O = CTP + L-glutamate + ADP + phosphate + 2 H(+) [RHEA:26426]
  L-glutamine + H2O = L-glutamate + NH4(+) [RHEA:15889]
  UTP + NH4(+) + ATP = CTP + ADP + phosphate + 2 H(+) [RHEA:16597]
